CTP biosynthesis via de novo pathway in Paenibacillus curdlanolyticus YK9

Class: Pyrimidine metabolism. Proteins placed by automatic annotation (unreviewed entries).

Sub-pathway: UDP from UMP (UMPK route)
Step 1 of 1: UMP kinase (EC 2.7.4.22). Genes: pyrH (PaecuDRAFT_0602, E0I477)
  UMP + ATP = UDP + ADP [RHEA:24400]

Sub-pathway: CTP from UDP
Step 2 of 2: CTP synthase (glutamine hydrolyzing) (EC 6.3.4.2). Genes: pyrG (PaecuDRAFT_3644, E0IDE0)
  UTP + L-glutamine + ATP + H2O = CTP + L-glutamate + ADP + phosphate + 2 H(+) [RHEA:26426]
  UTP + NH4(+) + ATP = CTP + ADP + phosphate + 2 H(+) [RHEA:16597]
  L-glutamine + H2O = L-glutamate + NH4(+) [RHEA:15889]
